N-acetylmuramate degradation in Tenacibaculum caenipelagi

Class: Amino-sugar metabolism. Proteins placed by automatic annotation (unreviewed entries).

Member: N-acetylmuramic acid 6-phosphate etherase (EC 4.2.1.126). Genes: murQ (DFQ07_0231, A0A4R6TKA0)
  N-acetyl-D-muramate 6-phosphate + H2O = N-acetyl-D-glucosamine 6-phosphate + (R)-lactate [RHEA:26410]
